Organism: Ziziphus jujuba
Source: PlantRegMap
Method: promoter scan with the factor's binding motif, no further support

Genes with the motif in their promoter (713):
LOC107413856, LOC107435306, LOC107423691, LOC107407069, LOC107425543, LOC107417089, LOC107406709, LOC107422378, LOC107419313, LOC107421153, LOC107418742, LOC107423122, LOC107418446, LOC107419391, LOC107406736, LOC107407966, LOC107409498, LOC107410318, LOC107427106, LOC107419384, LOC107423982, LOC107411087, LOC107407006, LOC107406366, LOC107430382,
LOC107408395, LOC107424542, LOC107407987, LOC107422537, LOC107415104, LOC107403307, LOC107419597, LOC107406929, LOC107420318, LOC107407383, LOC107420292, LOC107416880, LOC107414212, TRNAG-UCC, LOC107419682, LOC107423972, LOC107423212, LOC107423710, LOC107408849, LOC107412257, LOC107421660, LOC107429792, LOC107415560, LOC107407220, LOC107427852,
LOC107412784, LOC107424320, LOC107413714, LOC107425162, LOC107407101, LOC107410070, LOC107417971, LOC107423489, TRNAA-AGC, LOC107408267, TRNAR-CCG, LOC107422030, LOC107414614, LOC107427583, LOC107407875, LOC107426035, LOC107420550, LOC107410053, LOC107407435, LOC107423314, LOC107405027, LOC107405099, LOC107422888, LOC107426519, LOC107432802,
LOC107434728, LOC107428598, LOC107433112, LOC107403911, LOC107411062, LOC107405187, LOC107428565, LOC107431970, LOC107408269, LOC107434516, LOC107414407, LOC107422721, LOC107418064, LOC107409507, LOC107417818, LOC107420686, LOC107422894, LOC107430344, LOC107405445, LOC107423969, LOC107428086, LOC107430613, LOC107418152, LOC107407478, LOC107417421,
LOC107408391, LOC107413928, LOC107432700, LOC107429492, LOC107429548, LOC107407851, LOC107423787, LOC107431986, LOC107414073, LOC107434518, LOC107433885, LOC107425015, LOC107413667, LOC107430223, LOC107417545, LOC107415364, LOC107429197, LOC107433138, LOC107432092, LOC107416405, LOC107415966, LOC107421009, LOC107414411, LOC107405694, LOC107411607,
LOC107424015, LOC107412522, LOC107413242, LOC107434402, LOC107424308, LOC107416376, LOC107421706, LOC107421353, LOC107418012, LOC107408892, LOC107411911, LOC107424570, LOC107417873, LOC107434416, LOC107415907, LOC107425907, LOC107429075, LOC107408430, LOC107414012, LOC107408366, LOC107411303, LOC107422234, LOC107407822, LOC107421389, LOC107425711,
LOC107415731, LOC107432789, LOC107416428, LOC107405540, LOC107408236, LOC107428454, LOC107411603, LOC107432303, LOC107409167, LOC107426594, LOC107414520, LOC107425567, LOC107429520, LOC107412564, LOC107406636, LOC107403545, LOC107432918, LOC107433513, LOC107422409, LOC107407183, LOC107404782, LOC107413354, LOC107417646, LOC107419215, LOC107435140,
LOC107425030, LOC107425743, LOC107410904, LOC107412893, LOC107410519, LOC107419244, LOC107411941, LOC107426919, LOC107415172, LOC107432839, LOC107431944, LOC107431668, LOC107425415, LOC107409719, LOC107409068, LOC107407246, LOC107409197, LOC107421585, LOC107405542, LOC107409222, LOC107433712, LOC107425738, LOC107422363, LOC107418477, LOC107407484,
LOC107428938, LOC107407972, LOC107414980, LOC107423390, LOC107417891, LOC107408383, LOC107423769, LOC107413664, LOC107431518, LOC107407202, LOC107427980, LOC107430115, LOC107403306, LOC107409171, LOC107435399, LOC107404286, LOC107405444, LOC107412245, LOC107433820, LOC107416622, LOC107417226, LOC107433254, LOC107423432, LOC107416816, LOC107424771,
LOC107408900, LOC107427696, LOC107433214, LOC107435114, LOC107434833, TRNAS-UGA, LOC107409501, LOC107407245, LOC107408206, LOC107415676, LOC107425051, LOC107424011, LOC107410760, LOC107424019, LOC107405209, LOC107415315, LOC107406187, LOC107430449, LOC107426916, LOC107428589, LOC107434534, LOC107428904, LOC107427614, LOC107430968, LOC107420118,
LOC107412112, LOC107424891, LOC107425989, LOC107429892, LOC107409922, LOC107418842, LOC107409153, LOC107405449, LOC107424936, LOC107430332, LOC107416874, LOC107433775, LOC107433101, LOC107431453, LOC107415401, LOC107418282, LOC107409787, LOC107429025, LOC107425331, LOC107429755, LOC107424571, LOC107413760, LOC107423067, LOC107433190, LOC107418539,
TRNAT-UGU, LOC107407283, LOC107434963, LOC107434774, LOC107420159, LOC107408551, LOC107405851, LOC107423227, LOC107408065, LOC107421867, LOC107433663, LOC107412951, LOC107408533, LOC107434417, LOC107427545, LOC107407139, LOC107412460, LOC107407490, LOC107414125, LOC107411814, LOC107425627, LOC107419736, LOC107420570, LOC107428813, LOC107428100,
LOC107419392, LOC107420257, LOC107418944, LOC107426300, LOC107425820, LOC107427842, LOC107419477, LOC107419881, LOC107413485, LOC107429105, LOC107417933, LOC107407859, LOC107423468, LOC107432020, LOC107418173, LOC107431185, LOC107421719, LOC107426111, LOC107417592, LOC107421655, LOC107435931, LOC107417272, LOC107412306, LOC107419118, LOC107414548,
LOC107411147, LOC107430853, LOC107424873, LOC107414724, LOC107426024, LOC107427699, LOC107424217, LOC107409725, LOC107421866, LOC107412867, LOC107419254, LOC107404872, LOC107419261, LOC107416555, LOC107405227, LOC107416498, LOC107409006, LOC107418468, LOC107421640, LOC107430687, LOC107426751, LOC107428676, LOC107435182, LOC107417254, LOC107417966,
LOC107414450, LOC107420460, LOC107411180, LOC107406216, LOC107430351, LOC107415290, LOC107416264, LOC107428009, LOC107413391, LOC107412967, LOC107420687, LOC107426283, LOC107407087, LOC107413399, LOC107408390, LOC107405138, LOC107420715, LOC107412575, LOC107432325, LOC107421942, LOC107428476, LOC107415639, LOC107417456, LOC107435635, LOC107434023,
LOC107424404, LOC107407527, LOC107417645, LOC107426065, LOC107432816, LOC107407969, LOC107403365, LOC107408467, LOC107403774, LOC107409037, LOC107434420, LOC107421868, LOC107410620, LOC107409399, LOC107422591, LOC107408704, LOC107433931, LOC107405396, LOC107412852, LOC107415474, LOC107425124, LOC107414259, LOC107408321, LOC107435443, LOC107407649,
LOC107412244, LOC107409648, LOC107404141, LOC107411768, LOC107429777, LOC107413069, LOC107407533, LOC107412521, LOC107423308, LOC107414053, LOC107411876, LOC107415835, LOC107412574, LOC107404376, LOC107413656, LOC107412782, LOC107409403, LOC107415565, LOC107426706, LOC107428250, LOC107412555, LOC107405812, LOC107434674, LOC107431697, LOC107435272,
LOC107408085, LOC107410693, LOC107415160, LOC107403333, LOC107431202, LOC107415322, LOC107424020, LOC107427165, LOC107421860, LOC107415538, LOC107407681, LOC107421064, LOC107408037, LOC107408817, LOC107414010, LOC107430974, LOC107433117, LOC107421088, LOC107414047, LOC107424122, LOC107434386, LOC107425865, LOC107419390, LOC107418194, LOC107419677,
LOC107405136, LOC107408126, LOC107405153, LOC107424321, LOC107408272, LOC107421383, LOC107428303, LOC107424044, LOC107416238, LOC107420972, LOC107419964, LOC107423952, LOC107406919, LOC107421742, LOC107413306, LOC107407216, LOC107424073, LOC107434682, LOC107405459, LOC107407469, LOC107428294, LOC107411655, LOC107407736, LOC107417863, LOC107407547,
LOC107408944, LOC107433007, LOC107419359, LOC107414494, LOC107422118, LOC107435258, LOC107430805, LOC107412719, LOC107432546, LOC107415026, LOC107411007, LOC107421933, LOC107412125, LOC107428121, LOC107421694, LOC107427603, LOC107423993, LOC107408476, LOC107404463, LOC107413475, LOC107432137, LOC107415949, LOC107428732, LOC107407327, LOC107429666,
LOC107412836, LOC107434766, LOC107426160, LOC107418992, LOC107414929, LOC107420580, LOC107414864, LOC107425458, LOC107409664, LOC107418316, LOC107435663, LOC107413932, LOC107404605, LOC107403997, LOC107420555, LOC107413538, LOC107434776, LOC107428886, LOC107428048, LOC107428588, LOC107408026, LOC107408830, LOC107409340, LOC107431114, LOC107407838,
LOC107405972, LOC107426162, LOC107434035, LOC107409251, LOC107431361, LOC107416708, LOC107423790, LOC107419949, LOC107417277, LOC107430637, LOC107411897, LOC107411930, LOC107428685, LOC107419928, LOC107434018, LOC107426459, LOC107434985, LOC107408985, LOC107409593, LOC107414914, LOC107411470, LOC107418136, LOC107433133, LOC107410863, LOC107403672,
LOC107435000, LOC107425411, LOC107404332, LOC107403705, LOC107426884, LOC107408284, LOC107415424, LOC107406745, LOC107434613, LOC107412353, LOC107435591, LOC107418334, LOC107421638, LOC107426856, LOC107415752, LOC107424250, LOC107416587, LOC107427561, LOC107407510, LOC107410926, LOC107429854, LOC107420913, LOC107431349, LOC107418833, LOC107405167,
LOC107415018, LOC107414360, LOC107416815, LOC107417454, LOC107409874, LOC107430364, LOC107420507, LOC107428177, LOC107424330, LOC107429068, LOC107429122, LOC107410354, LOC107435775, LOC107403944, LOC107421062, LOC107407049, LOC107409135, LOC107424738, LOC107414284, LOC107403490, LOC107409114, LOC107427015, LOC107423819, LOC107433560, LOC107411786,
LOC107409189, LOC107426295, LOC107426969, LOC107434918, LOC107423669, LOC107430560, TRNAV-AAC, LOC107415912, LOC107423188, LOC107435275, LOC107416028, LOC107432408, LOC107408295, LOC107424827, LOC107419760, LOC107419251, LOC107408113, LOC107416030, LOC107435552, LOC107416129, LOC107405137, LOC107434469, LOC107416429, LOC107428599, LOC107417330,
LOC107427005, LOC107431360, LOC107432724, LOC107423811, LOC107408466, LOC107426289, LOC107421762, LOC107415264, LOC107418191, LOC107424059, LOC107405204, LOC107432438, LOC107413520, LOC107431173, LOC107409749, LOC107428643, LOC107421466, LOC107414189, LOC107404451, LOC107408413, LOC107429966, LOC107412799, LOC107423248, LOC107418065, LOC107410563,
LOC107421554, LOC107430993, LOC107423835, LOC107405762, LOC107428603, LOC107413734, LOC107418171, LOC107433026, LOC107431334, LOC107431248, LOC107417410, LOC107409397, LOC107425887, LOC107414557, LOC107419901, LOC107407619, LOC107428116, LOC107434917, LOC107405809, LOC107431583, LOC107417455, LOC107421692, LOC107432423, LOC107417237, LOC107417846,
LOC107431394, LOC107424098, LOC107420163, LOC107411008, LOC107423837, LOC107425216, LOC107408421, LOC107405524, LOC107415991, LOC107418852, LOC107408111, LOC107418547, LOC107408429, LOC107421532, LOC107412024, LOC107412808, LOC107415345, LOC107414376, LOC107406572, LOC107426548, LOC107411276, LOC107408986, LOC107425295, LOC107403424, LOC107409390,
LOC107405369, LOC107409219, LOC107418459, LOC107410599, LOC107433388, LOC107435749, LOC107407953, LOC107419861, LOC107408719, LOC107408077, LOC107421871, LOC107405438, LOC107433278

Regulon: LOC107421607 targets
Product: protein SENSITIVE TO PROTON RHIZOTOXICITY 1
